A KEGG organism pathway
Organism: Pseudoalteromonas tetraodonis (Prokaryotes > Bacteria > other Gammaproteobacteria > Pseudoalteromonas)
The steps and any description are KEGG's general ones. This genome's genes are matched to them by orthology.

Reactions:
* 1D-myo-Inositol 3-phosphate => myo-Inositol. 1D-myo-Inositol 3-phosphate + H2O <=> myo-Inositol + Orthophosphate (R01187, EC 3.1.3.25). Catalysed by myo-inositol-1(or 4)-monophosphatase: suhB (PTET_a3166).
* Inositol 1-phosphate => myo-Inositol. Inositol 1-phosphate + H2O <=> myo-Inositol + Orthophosphate (R01185, EC 3.1.3.25). Catalysed by myo-inositol-1(or 4)-monophosphatase: suhB.
* 3-Oxopropanoate => Acetyl-CoA. 3-Oxopropanoate + CoA + NAD+ <=> Acetyl-CoA + CO2 + NADH + H+ (R00705, EC 1.2.1.18, 1.2.1.27). Catalysed by malonate-semialdehyde dehydrogenase (acetylating) / methylmalonate-semialdehyde dehydrogenase: mmsA (PTET_a1740).
* 3-Oxopropanoate => Acetyl-CoA. 3-Oxopropanoate + CoA + NADP+ <=> Acetyl-CoA + CO2 + NADPH + H+ (R00706, EC 1.2.1.18). Catalysed by malonate-semialdehyde dehydrogenase (acetylating) / methylmalonate-semialdehyde dehydrogenase: mmsA.
* Glycerone phosphate => D-Glyceraldehyde 3-phosphate. D-Glyceraldehyde 3-phosphate <=> Glycerone phosphate (R01015, EC 5.3.1.1). Catalysed by triosephosphate isomerase (TIM): tpiA (PTET_a2478).
* myo-Inositol 4-phosphate => myo-Inositol. myo-Inositol 4-phosphate + H2O <=> myo-Inositol + Orthophosphate (R01186, EC 3.1.3.25). Catalysed by myo-inositol-1(or 4)-monophosphatase: suhB.
* Phytic acid => D-myo-Inositol 1,2,4,5,6-pentakisphosphate. Phytic acid + H2O <=> D-myo-Inositol 1,2,4,5,6-pentakisphosphate + Orthophosphate (R03371, EC 3.1.3.8). Catalysed by 3-phytase: PTET_a0973.
* scyllo-Inositol <=> 2,4,6/3,5-Pentahydroxycyclohexanone. scyllo-Inositol + NADP+ <=> 2,4,6/3,5-Pentahydroxycyclohexanone + NADPH + H+ (R09954, EC 1.1.1.-). Catalysed by scyllo-inositol 2-dehydrogenase (NADP+): PTET_b0413.

This pathway is Inositol phosphate metabolism - Pseudoalteromonas tetraodonis.
KEGG pathway ptd00562
Class: Metabolism > Carbohydrate metabolism
